Pathway: RNA degradation - Burkholderia contaminans
KEGG pathway bcon03018
Organism: Burkholderia contaminans (Prokaryotes > Bacteria > Betaproteobacteria > Burkholderia)
The steps and any description are KEGG's general ones. This genome's genes are matched to them by orthology.
Class: Genetic Information Processing > Folding, sorting and degradation

The correct processing, quality control and turnover of cellular RNA molecules are critical to many aspects in the expression of genetic information. In eukaryotes, two major pathways of mRNA decay exist and both pathways are initiated by poly(A) shortening of the mRNA. In the 5' to 3' pathway, this is followed by decapping which then permits the 5' to 3' exonucleolytic degradation of transcripts. In the 3' to 5' pathway, the exosome, a large multisubunit complex, plays a key role. The exosome exists in archaeal cells, too. In bacteria, endoribonuclease E, a key enzyme involved in RNA decay and processing, organizes a protein complex called degradosome. RNase E or R interacts with the phosphate-dependent exoribonuclease polynucleotide phosphorylase, DEAD-box helicases, and additional factors in the RNA-degrading complex.

Genes
* NL30_21150: RNA pyrophosphohydrolase [K08311; EC 3.6.1.-]
* NL30_10100: ribonuclease E [K08300; EC 3.1.26.12]
* eno (NL30_12240): enolase [K01689; EC 4.2.1.11]
* NL30_29310: polynucleotide phosphorylase/polyadenylase [K00962; EC 2.7.7.8]
* NL30_26445: RNA helicase [K11927; EC 5.6.2.7]
* NL30_29625: DEAD/DEAH box helicase [K11927; EC 5.6.2.7]
* NL30_35150: DEAD/DEAH box helicase [K11927; EC 5.6.2.7]
* NL30_15490: ribonuclease R [K12573; EC 3.1.13.1]
* NL30_19520: ATP-dependent DNA helicase RecQ [K03654; EC 5.6.2.4]
* rho (NL30_13685): transcription termination factor Rho [K03628]
* dnaK (NL30_11960): molecular chaperone DnaK [K04043]
* groEL (NL30_23025): molecular chaperone GroEL [K04077; EC 5.6.1.7]
* groEL (NL30_11465): molecular chaperone GroEL [K04077; EC 5.6.1.7]
* NL30_15580: Fe-S cluster assembly protein HesB [K03666]
* NL30_13795: protein hfq [K03666]
* NL30_09130: polyphosphate kinase [K00937; EC 2.7.4.1]
* NL30_06035: polyphosphate kinase [K22468; EC 2.7.4.34]
* NL30_11930: poly(A) polymerase [K00970; EC 2.7.7.19]
